# Cell cycle organisation > DNA replication > initiation > GINS DNA replication fork maintenance complex > component SLD5

Organism: Eucalyptus grandis
Source: MapMan bin assignment (PLAZA 5.0)

Genes assigned to this bin (1):
- LOC104440804 (DNA replication complex GINS protein SLD5)

Identifier: 13.2.2.5.4
Parent bin: Cell cycle organisation > DNA replication > initiation > GINS DNA replication fork maintenance complex
